Organism: Castanea mollissima
Source: PlantRegMap (part 1 of 2)

Genes with the motif in their promoter (1989):
augustus_masked-scaffold00002-abinit-gene-1.7, augustus_masked-scaffold00028-abinit-gene-0.10, augustus_masked-scaffold00123-abinit-gene-1.1, augustus_masked-scaffold00204-abinit-gene-0.0, augustus_masked-scaffold00311-abinit-gene-0.2, augustus_masked-scaffold00325-abinit-gene-0.6, augustus_masked-scaffold00461-abinit-gene-0.19, augustus_masked-scaffold00466-abinit-gene-0.9, augustus_masked-scaffold00714-abinit-gene-0.10, augustus_masked-scaffold00807-abinit-gene-0.2, augustus_masked-scaffold00810-abinit-gene-0.7, augustus_masked-scaffold00822-abinit-gene-0.11, augustus_masked-scaffold00902-abinit-gene-0.15, augustus_masked-scaffold00906-abinit-gene-0.7, augustus_masked-scaffold01064-abinit-gene-0.1, augustus_masked-scaffold01082-abinit-gene-0.9, augustus_masked-scaffold01088-abinit-gene-0.2, augustus_masked-scaffold01138-abinit-gene-0.3, augustus_masked-scaffold01213-abinit-gene-0.0, augustus_masked-scaffold01221-abinit-gene-0.6, augustus_masked-scaffold01281-abinit-gene-0.1, augustus_masked-scaffold01291-abinit-gene-0.5, augustus_masked-scaffold01364-abinit-gene-0.5, augustus_masked-scaffold01395-abinit-gene-0.5, augustus_masked-scaffold01415-abinit-gene-0.5,
augustus_masked-scaffold01447-abinit-gene-0.2, augustus_masked-scaffold01701-abinit-gene-0.2, augustus_masked-scaffold01908-abinit-gene-0.5, augustus_masked-scaffold01936-abinit-gene-0.2, augustus_masked-scaffold01945-abinit-gene-0.4, augustus_masked-scaffold01972-abinit-gene-0.2, augustus_masked-scaffold02123-abinit-gene-0.5, augustus_masked-scaffold02172-abinit-gene-0.9, augustus_masked-scaffold02184-abinit-gene-0.5, augustus_masked-scaffold02300-abinit-gene-0.1, augustus_masked-scaffold02362-abinit-gene-0.10, augustus_masked-scaffold02362-abinit-gene-0.3, augustus_masked-scaffold02423-abinit-gene-0.4, augustus_masked-scaffold02473-abinit-gene-0.0, augustus_masked-scaffold02475-abinit-gene-0.5, augustus_masked-scaffold02532-abinit-gene-0.4, augustus_masked-scaffold02592-abinit-gene-0.4, augustus_masked-scaffold02611-abinit-gene-0.0, augustus_masked-scaffold02715-abinit-gene-0.5, augustus_masked-scaffold02734-abinit-gene-0.0, augustus_masked-scaffold02772-abinit-gene-0.2, augustus_masked-scaffold02940-abinit-gene-0.7, augustus_masked-scaffold02974-abinit-gene-0.15, augustus_masked-scaffold03163-abinit-gene-0.1, augustus_masked-scaffold03319-abinit-gene-0.1,
augustus_masked-scaffold03618-abinit-gene-0.1, augustus_masked-scaffold03722-abinit-gene-0.4, augustus_masked-scaffold03801-abinit-gene-0.7, augustus_masked-scaffold04062-abinit-gene-0.1, augustus_masked-scaffold04559-abinit-gene-0.7, augustus_masked-scaffold04814-abinit-gene-0.1, augustus_masked-scaffold04905-abinit-gene-0.3, augustus_masked-scaffold05003-abinit-gene-0.3, augustus_masked-scaffold05042-abinit-gene-0.1, augustus_masked-scaffold05074-abinit-gene-0.1, augustus_masked-scaffold05115-abinit-gene-0.0, augustus_masked-scaffold05293-abinit-gene-0.4, augustus_masked-scaffold05407-abinit-gene-0.6, augustus_masked-scaffold05591-abinit-gene-0.5, augustus_masked-scaffold05725-abinit-gene-0.7, augustus_masked-scaffold05895-abinit-gene-0.0, augustus_masked-scaffold05912-abinit-gene-0.3, augustus_masked-scaffold06103-abinit-gene-0.0, augustus_masked-scaffold06202-abinit-gene-0.3, augustus_masked-scaffold06224-abinit-gene-0.3, augustus_masked-scaffold06851-abinit-gene-0.3, augustus_masked-scaffold06884-abinit-gene-0.3, augustus_masked-scaffold06967-abinit-gene-0.2, augustus_masked-scaffold07148-abinit-gene-0.0, augustus_masked-scaffold07236-abinit-gene-0.3,
augustus_masked-scaffold07743-abinit-gene-0.2, augustus_masked-scaffold07788-abinit-gene-0.2, augustus_masked-scaffold07854-abinit-gene-0.6, augustus_masked-scaffold07864-abinit-gene-0.10, augustus_masked-scaffold08090-abinit-gene-0.3, augustus_masked-scaffold08111-abinit-gene-0.3, augustus_masked-scaffold08676-abinit-gene-0.3, augustus_masked-scaffold08685-abinit-gene-0.2, augustus_masked-scaffold08857-abinit-gene-0.5, augustus_masked-scaffold08857-abinit-gene-0.6, augustus_masked-scaffold08962-abinit-gene-0.1, augustus_masked-scaffold09157-abinit-gene-0.2, augustus_masked-scaffold09694-abinit-gene-0.2, augustus_masked-scaffold09721-abinit-gene-0.1, augustus_masked-scaffold09813-abinit-gene-0.0, augustus_masked-scaffold09890-abinit-gene-0.0, augustus_masked-scaffold10011-abinit-gene-0.2, augustus_masked-scaffold10284-abinit-gene-0.3, augustus_masked-scaffold10386-abinit-gene-0.0, augustus_masked-scaffold10628-abinit-gene-0.1, augustus_masked-scaffold10736-abinit-gene-0.0, augustus_masked-scaffold11320-abinit-gene-0.4, augustus_masked-scaffold11349-abinit-gene-0.5, augustus_masked-scaffold11778-abinit-gene-0.1, augustus_masked-scaffold11946-abinit-gene-0.4,
augustus_masked-scaffold11954-abinit-gene-0.3, augustus_masked-scaffold12513-abinit-gene-0.0, augustus_masked-scaffold13034-abinit-gene-0.3, augustus_masked-scaffold13587-abinit-gene-0.0, augustus_masked-scaffold15735-abinit-gene-0.0, augustus_masked-scaffold15856-abinit-gene-0.0, augustus_masked-scaffold16419-abinit-gene-0.2, augustus_masked-scaffold16528-abinit-gene-0.0, augustus_masked-scaffold17240-abinit-gene-0.0, augustus_masked-scaffold17250-abinit-gene-0.1, augustus_masked-scaffold19076-abinit-gene-0.0, augustus_masked-scaffold19268-abinit-gene-0.1, augustus_masked-scaffold19803-abinit-gene-0.1, augustus_masked-scaffold20177-abinit-gene-0.0, augustus_masked-scaffold20754-abinit-gene-0.0, augustus_masked-scaffold20756-abinit-gene-0.2, augustus_masked-scaffold21895-abinit-gene-0.0, augustus_masked-scaffold22186-abinit-gene-0.0, augustus_masked-scaffold22434-abinit-gene-0.0, augustus_masked-scaffold24913-abinit-gene-0.0, augustus_masked-scaffold25224-abinit-gene-0.0, augustus_masked-scaffold33861-abinit-gene-0.0, augustus_masked-scaffold35428-abinit-gene-0.0, augustus_masked-scaffold35983-abinit-gene-0.0, augustus_masked-scaffold37528-abinit-gene-0.0,
augustus_masked-scaffold39624-abinit-gene-0.0, g10067, g10069, g10070, g10071, g10077, g10167, g10169, g10185, g10451, g1053, g10629, g10651, g1066, g10665, g1068, g10686, g10687, g1069, g10791, g10855, g10923, g10926, g10948, g10951,
g11044, g11140, g11173, g11174, g1118, g11224, g11394, g11423, g11424, g11444, g11459, g11533, g11586, g11618, g11619, g11665, g11771, g11773, g11787, g11790, g11791, g11792, g11898, g12025, g12405,
g12542, g12614, g1263, g12658, g12810, g12861, g1290, g12904, g1292, g1293, g1294, g1298, g1299, g1300, g13009, g13010, g13136, g13149, g13199, g13227, g13301, g13302, g13362, g13380, g13542,
g13581, g13604, g13661, g13662, g13746, g13791, g13796, g13814, g13941, g13996, g14010, g14024, g14038, g14089, g14097, g14216, g14217, g14287, g1436, g14369, g14388, g14446, g14506, g14604, g14736,
g14792, g14806, g14839, g14888, g14907, g14908, g14909, g15039, g1505, g15114, g15213, g15317, g15353, g15398, g15399, g15411, g15417, g15461, g15462, g15463, g15648, g15694, g15695, g15698, g15703,
g15767, g15768, g1579, g15963, g16008, g16016, g16017, g16071, g16105, g16141, g16192, g16201, g16237, g16247, g16296, g16298, g16319, g16320, g16410, g16506, g16569, g1659, g16600, g16636, g16712,
g16833, g1689, g1691, g16915, g16978, g17041, g17117, g17157, g17196, g172, g17276, g17351, g17437, g17515, g17552, g17580, g17630, g17812, g17838, g17886, g18067, g18068, g18178, g18195, g18197,
g18228, g18328, g18335, g18362, g18374, g18405, g18406, g18407, g18428, g18470, g18669, g18676, g18735, g18819, g18871, g18908, g18931, g18954, g19062, g19148, g19172, g19203, g19247, g19248, g19253,
g19257, g19340, g19341, g19382, g19495, g19497, g19517, g19568, g19571, g19667, g19690, g19733, g198, g19831, g19837, g19926, g20015, g20088, g20159, g20204, g20275, g20280, g20281, g20288, g20289,
g20294, g20295, g20429, g20431, g20619, g20637, g20673, g20674, g20680, g20698, g20812, g20813, g20833, g20895, g20971, g20975, g20976, g20979, g21009, g21019, g2103, g2108, g2109, g21124, g21193,
g21196, g21262, g21297, g21311, g21378, g21421, g21428, g21479, g21534, g21540, g21621, g21735, g21736, g21754, g21766, g21777, g21808, g21851, g21852, g21866, g21867, g21868, g21956, g22022, g22023,
g22024, g22054, g22133, g22218, g22239, g22327, g22406, g2255, g2257, g22594, g22609, g22610, g22682, g22683, g22762, g22826, g22871, g22907, g22966, g22968, g22978, g23047, g23049, g23084, g23164,
g23181, g23227, g23232, g23233, g23318, g2337, g23429, g23474, g23639, g23646, g2365, g23708, g23738, g23833, g23940, g23998, g2403, g24037, g24044, g24313, g24375, g24403, g24432, g24452, g24453,
g24467, g24585, g24613, g24650, g24773, g2481, g24842, g2485, g24942, g24954, g25064, g25167, g25195, g25275, g25381, g25398, g25450, g25477, g25564, g25852, g25894, g25907, g26097, g26144, g26429,
g26430, g26534, g26547, g26589, g26645, g26729, g26763, g2680, g26841, g26920, g26982, g26998, g27153, g27156, g27164, g27178, g27198, g2726, g27265, g27520, g27521, g27544, g2763, g27631, g27701,
g2773, g2774, g27747, g27780, g27837, g27948, g27949, g27964, g28053, g28059, g28072, g28083, g28143, g28148, g28167, g28200, g28217, g28228, g2830, g28314, g28370, g28372, g28375, g28378, g28417,
g28427, g28586, g28587, g2870, g28723, g28829, g28830, g28840, g28844, g28845, g28866, g28888, g28950, g28973, g28988, g28989, g29047, g29111, g29167, g2917, g29194, g29201, g29202, g29206, g29235,
g29236, g29331, g29435, g2950, g29560, g29566, g29624, g29666, g29691, g29692, g29705, g29706, g29747, g29762, g29765, g29778, g29819, g29856, g29893, g29940, g29957, g29958, g29959, g30000, g30205,
g3030, g30339, g30395, g30526, g30528, g30673, g30674, g30675, g30728, g30846, g30956, g30957, g31063, g31129, g31278, g31284, g31319, g31386, g31440, g31441, g31448, g31490, g31506, g31520, g3155,
g31552, g31555, g31620, g31635, g31651, g31712, g31769, g31843, g31884, g32014, g32030, g32075, g32126, g32161, g32251, g3235, g32405, g3245, g3246, g32547, g32581, g32647, g32670, g3274, g32765,
g32867, g32964, g32965, g32966, g33105, g33248, g33267, g33322, g33332, g33369, g33377, g33558, g3358, g33708, g3375, g33904, g33913, g33965, g33969, g34066, g34067, g34113, g34168, g34231, g34434,
g34446, g34449, g34453, g3451, g3452, g34528, g34530, g34574, g34638, g34682, g34691, g34708, g34756, g34758, g34778, g34786, g34804, g34873, g34874, g34897, g35061, g35091, g35097, g3510, g35132,
g3516, g35176, g35187, g35254, g35400, g35429, g35432, g35452, g35558, g35663, g35667, g35841, g35859, g35872, g35884, g35886, g35943, g36067, g36081, g36135, g36138, g36166, g36198, g36199, g36200,
g36201, g3640, g3641, g36465, g36466, g36484, g36504, g36545, g36854, g36897, g36898, g36938, g36959, g37074, g37110, g37149, g37195, g37214, g37225, g37426, g37528, g37548, g37549, g37561, g37604,
g37620, g37663, g37780, g37784, g378, g37806, g37919, g37955, g38009, g38047, g381, g38143, g38182, g38184, g38231, g38291, g38324, g38348, g38355, g38356, g38427, g38466, g38467, g38547, g38548,
g38550, g38619, g3873, g38810, g38841, g39034, g39062, g39063, g3909, g39107, g39173, g39207, g39288, g39292, g39350, g39351, g39379, g39382, g39386, g39387, g39388, g39404, g39601, g39659, g39727,
g39729, g39804, g39805, g39806, g39809, g39817, g39904, g3991, g3992, g39981, g4001, g40031, g40196, g40342, g40588, g40697, g40706, g40812, g40823, g40824, g4084, g4085, g40897, g40898, g40903,
g40923, g40967, g40968, g40979, g410, g41160, g41208, g41460, g4149, g41493, g415, g41506, g41533, g41566, g41680, g41698, g4171, g41829, g41866, g41951, g41992, g4209, g42093, g42113, g42120,
g42201, g42215, g42269, g42322, g42352, g42467, g42544, g42558, g42624, g42628, g4270, g42727, g42754, g42779, g4284, g43100, g43158, g43192, g43234, g43236, g43237, g43359, g43507, g43537, g43589,
g43634, g43663, g43668, g43743, g43807, g43830, g43877, g4388, g43927, g43950, g44, g4405, g44093, g44105, g44106, g44171, g44203, g44224, g44238, g44269, g44333, g44373, g4449, g44507, g44565,
g44580, g44611, g44631, g44632, g44687, g44704, g44741, g44833, g44906, g44951, g44955, g45253, g45277, g45351, g45388, g45570, g45589, g45606, g45607, g45662, g45714, g45732, g45755, g45797, g45798,
g45821, g45852, g4586, g45869, g45885, g45942, g45961, g45962, g46017, g46069, g46082, g46083, g46093, g46202, g46210, g46215, g46242, g46325, g46375, g46423, g46428, g46485, g46498, g46525, g46547,
g46580, g46614, g4668, g46682, g46709, g46751, g46760, g46762, g4692, g47100, g47101, g47111, g47162, g4718, g47202, g47232, g4725, g47285, g4736, g4740, g47402, g47528, g4757, g47662, g47802,
g47808, g47836, g4790, g4791, g4792, g48240, g48307, g48529, g4860, g4861, g48971, g49009, g49025, g49230, g49272, g49300, g49311, g49353, g49376, g49380, g49387, g49412, g49449, g49492, g49597,
g49605, g49625, g49671, g49771, g49816, g49817, g49842, g4994, g49944, g50090, g50111, g50187, g50258, g50334, g50444, g50445, g50462, g50496, g50528, g50599, g50629, g50648, g50811, g50860, g50876,
g50886, g50895, g51060, g51180, g51192, g51278, g51284, g51288, g51304, g51505, g51548, g51570, g51586, g51619, g51623, g51636, g51644, g51707, g51731, g51799, g51812, g51899, g51909, g51964, g51976,
g51986, g51994, g52031, g5204, g5205, g52079, g52082, g52083, g52084, g52087, g5211, g52149, g52150, g52233, g52241, g52305, g5235, g52353, g52469, g52580, g52654, g52667, g52715, g52756, g52797,
g52801, g52811, g52812, g52895, g52909, g52937, g53071, g53103, g53104, g53116, g53169, g53200, g53213, g53362, g53363, g53367, g53471, g53544, g53546, g53568, g53600, g53655, g53865, g53867, g53934,
g53960, g53969, g53970, g54020, g54082, g54170, g54197, g54212, g54388, g54459, g54478, g54593, g5478, g54833, g54835, g54874, g54888, g54898, g54901, g54904, g5492, g5493, g5494, g5495, g55017,
g5512, g5513, g55187, g55193, g55230, g55234, g55235, g55249, g55250, g55251, g55330, g55371, g55415, g55513, g55514, g55536, g55550, g55618, g55645, g55760, g55830, g5584, g55932, g55959, g56003,
g56071, g56084, g5614, g56197, g56221, g56419, g56469, g56486, g56499, g56579, g56580, g56588, g56604, g56605, g56619, g56624, g56625, g56702, g56711, g56840, g56866, g56925, g56934, g56985, g56998,
g57006, g57007, g57046, g57124, g57269, g57323, g57339, g57355, g57366, g57395, g57396, g57447, g57448, g57471, g57556, g57557, g5766, g5770, g5771, g5772, g5773, g57756, g57766, g57881, g57882,
g57919, g57944, g58026, g58055, g58082, g58104, g58121, g58163, g58225, g58270, g58271, g58308, g58382, g58482, g58524, g5854, g58580, g58610, g58651, g58660, g58698, g58742, g5882, g58824, g58831,
g58880, g58884, g58966, g58990, g59030, g59169, g59214, g59308, g59309, g59421, g59422, g59664, g59722, g59732, g59733, g59808, g59809, g59891, g59894, g59957, g59977, g60, g60043, g60158, g60277,
g60285, g60309, g60381, g60386, g60471, g60483, g60499, g60521, g60543, g60582, g60590, g60607, g60677, g60693, g60754, g6076, g60836, g60949, g61132, g61159, g61274, g61314, g61349, g61381, g61435,
g61550, g61632, g61636, g61702, g61709, g61731, g61787, g61845, g61866, g61867, g61869, g61943, g61976, g62001, g62002, g62038, g62045, g62046, g62149, g62224, g62246, g62255, g6228, g62295, g62349,
g62456, g62484, g62543, g6255, g62604, g62747, g62786, g62790, g62827, g62848, g62952, g6311, g63189, g63213, g63227, g63311, g63315, g6336, g63371, g63372, g63386, g63433, g63436, g63463, g63474,
g63512, g63569, g63613, g63679, g63718, g63836, g63863, g63959, g63967, g64112, g6412, g64210, g64220, g64243, g64249, g64279, g64328, g64369, g64370, g64374, g64385, g64404, g64417, g64430, g64450,
g6447, g64532, g64549, g64578, g64591, g6469, g64823, g64869, g64878, g64879, g64880, g64919, g6493, g64931, g64932, g65074, g65142, g65146, g65156, g65194, g65275, g65308, g6534, g6535, g6537,
g65391, g65398, g65425, g65438, g65548, g65575, g65619, g65812, g65824, g65933, g65937, g65952, g65964, g65989, g66076, g66103, g66134, g66147, g66148, g66168, g66249, g66325, g66345, g66365, g66366

Regulon: maker-scaffold03016-augustus-gene-0.16 targets
